Target: Rasal2
Organism: Rattus norvegicus (translated from human by orthology)
Evidence: text mining, prediction, high-throughput screens or automatic expansion of pathway diagrams; not curated as such by hand
Identifier: A0A8I6AI87

Text-mined or predicted regulation:
A0A0G2JSI8 regulates transcription of Rasal2 [HTRIdb, ReMap, DoRothEA confidence D; PMID 20610535]
Tp53 (Cellular tumor antigen p53) regulates transcription of Rasal2 [PAZAR, DoRothEA confidence D; PMID 21394211]
Transcription factors without a cited paper, each regulates transcription of Rasal2: A0A8I5ZMQ8, A6KC47, Egr1, Esr1, Mitf, Prdm14, Runx1, Spi1, Tal1, Tfap2c [PAZAR, DoRothEA confidence D]; A0A8I5ZMT2 [ARACNe-GTEx, ReMap, DoRothEA confidence C]; A6HID6, A6IHU9, B0BMU5, Cebpb, Foxp1, Grhl2, Nr4a1, Otx2, Runx2, Sox11, Znf750 [ReMap, DoRothEA confidence D]; Foxa1, Gata2 [PAZAR, ReMap, DoRothEA confidence B]; Gata3 [HOCOMOCO, PAZAR, DoRothEA confidence C]